Organism: Denitratisoma oestradiolicum. Proteins placed by automatic annotation (unreviewed entries).

Member: tRNA (guanine(46)-N(7))-methyltransferase (EC 2.1.1.33). Genes: trmB (DENOEST_3435, A0A6S6XX36)
  guanosine(46) in tRNA + S-adenosyl-L-methionine = N(7)-methylguanosine(46) in tRNA + S-adenosyl-L-homocysteine [RHEA:42708]

Pathway: N(7)-methylguanine-tRNA biosynthesis (trna modification) in Denitratisoma oestradiolicum.
